Pathway: Ribosome biogenesis in eukaryotes - Leishmania braziliensis
KEGG pathway lbz03008
Organism: Leishmania braziliensis (Eukaryotes > Protists > Euglenozoa > Kinetoplasts)
Genes are placed on KEGG's reference pathway by orthology. The organism may not use every step.
Class: Genetic Information Processing > Translation

Ribosomes are the cellular factories responsible for making proteins. In eukaryotes, ribosome biogenesis involves the production and correct assembly of four rRNAs and about 80 ribosomal proteins. It requires hundreds of factors not present in the mature particle. In the absence of these proteins, ribosome biogenesis is stalled and cell growth is terminated even under optimal growth conditions. The primary pre-rRNA transcript is assembled into the 90S pre-ribosome, which contains both 40S and 60S assembly factors. Within this complex, the pre-rRNA is cleaved. pre-60S ribosomes are subjected to several sequential processing steps in the nucleoplasm involving numerous assembly intermediates before it is exported to the cytoplasm and matured into the 60S ribosomal subunit. The pre-40S ribosome is matured to the small ribosomal subunit in the cytoplasm by cleavage.

Genes:
  LBRM_35_5340: putative protein kinase ck2 regulatory subunit [K03115]
  LBRM_02_0390: putative casein kinase II, alpha chain [K03097; EC 2.7.11.1]
  LBRM_34_1630: putative casein kinase II [K03097; EC 2.7.11.1]
  LBRM_23_0040: putative beta propeller protein [K14549]
  LBRM_28_0480: conserved hypothetical protein [K14552]
  LBRM_35_4460: conserved hypothetical protein [K14554]
  LBRM_25_0380: conserved hypothetical protein [K14555]
  LBRM_14_0550: conserved hypothetical protein [K14556]
  LBRM_18_0920: periodic tryptophan protein 2-like protein [K14558]
  LBRM_29_0770: putative U3 small nucleolar ribonucleoprotein protein MPP10 [K14559]
  LBRM_30_1420: putative U3 small nuclear ribonucleoprotein (snRNP) [K14561]
  LBRM_19_0410: putative fibrillarin [K14563; EC 2.1.1.-]
  LBRM_35_3290: fibrillarin [K14563; EC 2.1.1.-]
  LBRM_10_0210: putative nucleolar protein [K14564]
  LBRM_15_1380: putative nucleolar RNA binding protein [K14565]
  LBRM_15_1470: putative ribosomal protein S6 [K12845]
  LBRM_21_1980: putative centromere/microtubule binding protein cbf5 [K11131; EC 5.4.99.-]
  LBRM_21_2070: putative centromere/microtubule binding protein cbf5 [K11131; EC 5.4.99.-]
  LBRM_20_3610: nucleolar protein family a member-like protein [K11129]
  LBRM_20_3910: putative nucleolar protein family A [K11128]
  LBRM_35_0430: putative nuclear protein family a (nop10p) [K11130]
  LBRM_19_1360: conserved hypothetical protein [K14566]
  LBRM_32_0210: conserved hypothetical protein [K14567]
  LBRM_16_1450: conserved hypothetical protein [K14568; EC 2.1.1.260]
  LBRM_27_2430: conserved hypothetical protein [K14568; EC 2.1.1.260]
  LBRM_28_2050: conserved hypothetical protein [K14569]
  LBRM_17_1410: conserved hypothetical protein [K14521; EC 2.3.1.-]
  LBRM_34_1610: putative RNA 3'-terminal phosphate cyclase [K11108]
  LBRM_06_0240: putative 5'-3' exonuclease [K12618; EC 3.1.13.-]
  LBRM_23_0600: putative 5'-3' exonuclease XRNC [K12619; EC 3.1.13.-]
  LBRM_35_1980: putative exoribonuclease 2 [K12619; EC 3.1.13.-]
  LBRM_33_2140: putative nucleolar GTP-binding protein [K06943]
  LBRM_05_0470: putative GTPase [K14537]
  LBRM_27_1140: putative vesicular transport protein (CDC48 homologue) [K14571]
  LBRM_20_4460: conserved hypothetical protein [K14572]
  LBRM_32_3050: putative RNA-binding protein [K14573]
  LBRM_35_5310: conserved hypothetical protein [K11883]
  LBRM_32_1200: putative exportin 1 [K14290]
  LBRM_26_0980: conserved hypothetical protein [K07562]
  LBRM_27_1830: conserved hypothetical protein [K14284]
  LBRM_06_1150: putative nuclear transport factor 2 protein(NFT2) [K14285]
  LBRM_35_1010: putative eukaryotic translation initiation factor 6 (eIF-6) [K03264]
  LBRM_20_1140: conserved hypothetical protein [K14574]
  LBRM_05_0200: conserved hypothetical protein [K14539; EC 3.6.1.-]
  LBRM_30_1840: conserved hypothetical protein [K18532; EC 2.7.4.3]
  LBRM_29_0250: conserved hypothetical protein [K07178; EC 2.7.11.1]
  LBRM_30_1480: conserved hypothetical protein [K07179; EC 2.7.11.1]
  LBRM_05_rRNA1: 5S(M5) ribosomal RNA [K01981]
  LBRM_09_rRNA1: 5S(M5) ribosomal RNA [K01981]
  LBRM_11_rRNA1: 5S(M5) ribosomal RNA [K01981]
  LBRM_15_rRNA1: 5S(M5) ribosomal RNA [K01981]
  LBRM_21_rRNA1: 5S ribosomal RNA (M5) [K01981]
  LBRM_23_rRNA1: 5S(MS) ribosomal RNA [K01981]
